Organism: Blautia pseudococcoides. Proteins placed by automatic annotation (unreviewed entries).

Sub-pathway: S-adenosyl-L-methionine from L-methionine
Step 1 of 1: methionine adenosyltransferase (EC 2.5.1.6). Genes: metK (A4V09_09530, A0A1C7IBU9), metK (A4V09_22260, A0A1C7IGP0), metK (A4V09_20425, A0A1C7IHL0)
  L-methionine + ATP + H2O = S-adenosyl-L-methionine + phosphate + diphosphate [RHEA:21080]

Not placed at a step:
Other members. Genes: A4V09_07350 (A0A1C7I7G2)

Pathway: S-adenosyl-L-methionine biosynthesis (amino-acid biosynthesis) in Blautia pseudococcoides.
